# Fatty acid degradation - Corynebacterium fournieri
KEGG pathway cfou00071
Organism: Corynebacterium fournieri (Prokaryotes > Bacteria > Actinomycetota > Corynebacterium)
Projected from a reference pathway through KEGG orthologs, so not all of it need apply to this organism.
Class: Metabolism > Lipid metabolism

Reactions:
- 3-Oxohexanoyl-CoA <=> Butanoyl-CoA + Acetyl-CoA. Acetyl-CoA + Butanoyl-CoA <=> CoA + 3-Oxohexanoyl-CoA (R01177, EC 2.3.1.9). Catalysed by acetyl-CoA C-acetyltransferase: thlA (CFOUR_03000).
- Acetoacetyl-CoA <=> Acetyl-CoA. 2 Acetyl-CoA <=> CoA + Acetoacetyl-CoA (R00238, EC 2.3.1.9). Catalysed by acetyl-CoA C-acetyltransferase: thlA.
- Hexadecanoic acid <=> Palmitoyl-CoA. ATP + Hexadecanoic acid + CoA <=> AMP + Palmitoyl-CoA + Diphosphate (R01280, EC 6.2.1.3). Catalysed by long-chain-fatty-acid---CoA ligase: fadD1 (CFOUR_01035), fadD2 (CFOUR_01040), CFOUR_08395.
- Primary alcohol <=> Aldehyde. Primary alcohol + NAD+ <=> Aldehyde + NADH + H+ (R00623, EC 1.1.1.1). Catalysed by alcohol dehydrogenase, propanol-preferring: adh (CFOUR_09900).

Modules complete in this genome:
- beta-Oxidation, acyl-CoA synthesis (M00086)
